EMBL GEMs Marinobacterium georgiense DSM 11526: genome-scale metabolic model of Marinobacterium georgiense DSM 11526
Built automatically with CarveMe from the RefSeq genome (Machado et al. 2018, PMID 30192979).

The model has 1574 reactions, 1147 metabolites and 810 genes. Metabolites by compartment: cytosol 844, periplasm 176, extracellular space 127.
The model file names no subsystems; reactions are grouped by the subsystem or pathway that their identifiers have in BiGG, VMH, KEGG or MetaCyc, so a group may be only a fragment of its pathway.

Subsystems (reactions, genes):
- Glycerophospholipid metabolism: 139, 17
- Exchange and demand reactions: 131, 0
- Cofactor and Prosthetic Group Biosynthesis: 119, 111
- Cell Envelope Biosynthesis: 115, 51
- Transport, Inner Membrane: 105, 42
- Nucleotide Salvage Pathway: 77, 45
- Transport, Outer Membrane Porin: 60, 4
- Alternate Carbon Metabolism: 56, 51
- Membrane Lipid Metabolism: 53, 30
- Transport: 51, 59
- Inorganic Ion Transport and Metabolism: 41, 33
- Arginine and proline metabolism: 38, 35
- Transport, Outer Membrane: 26, 12
- Transport, extracellular: 25, 22
- Murein Recycling: 25, 19
- PHAs Metabolism: 24, 2
- Aromatic Compounds Degradation, Toluene Pathway: 24, 10
- Purine and Pyrimidine Biosynthesis: 23, 27
- Lipopolysaccharide Biosynthesis / Recycling: 21, 16
- Valine, leucine, and isoleucine metabolism: 20, 16
- Tyrosine, Tryptophan, and Phenylalanine Metabolism: 20, 30
- Lysine metabolism: 17, 8
- Oxidative Phosphorylation: 17, 30
- Glycolysis / Gluconeogenesis: 16, 21
- Methionine Metabolism: 15, 12
- Murein Biosynthesis: 13, 9
- Citric Acid Cycle: 13, 17
- Cysteine Metabolism: 13, 15
- Reactions with no subsystem: 13, 13
- Threonine and Lysine Metabolism: 13, 18
- Pyruvate metabolism: 12, 16
- Folate Metabolism: 12, 15
- Alanine and Aspartate Metabolism: 11, 18
- Histidine metabolism: 11, 11
- Glycine and Serine Metabolism: 9, 10
- 4 hydroxyphenylacetate catabolism: 8, 9
- Nitrogen metabolism: 8, 5
- Pentose phosphate pathway: 8, 6
- Aromatic Compounds Degradation, B Ketoadipate pathway: 7, 10
- Carbohydrates and related molecules: 7, 4
- Anaplerotic Reactions: 7, 7
- Lipids: 6, 4
- Amino acids and related molecules: 6, 3
- Vitamins and Cofactor Biosynthesis: 5, 3
- Valine, leucine and isoleucine degradation: 5, 3
- Glutamate metabolism: 5, 7
- Glyoxylate and dicarboxylate metabolism: 5, 6
- Sulfur metabolism: 4, 3
- Methylglyoxal Metabolism: 4, 6
- Aromatic Compound degradation: 4, 2
- Putative Transporters: 4, 1
- Energy Metabolism: 4, 2
- NAD Metabolism: 4, 2
- Fatty Acid Degradation: 3, 5
- Lysine biosynthesis: 3, 2
- Amino Acid Metabolism: 3, 4
- Purine metabolism: 3, 0
- Folate biosynthesis: 3, 3
- Sterol Biosynthesis: 3, 2
- Fatty acid activation: 3, 2
- Membrane bioenergetics: 3, 2
- Glycine, serine and threonine metabolism: 3, 1
- Glycine, serine, alanine, and threonine metabolism: 3, 2
- Propanoate metabolism: 2, 4
- TCA cycle: 2, 3
- Glycerolipid metabolism: 2, 3
- Alternate Carbon and Nitrogen source, Amines and Polyamines Metabolism: 2, 1
- Other Amino Acid Metabolism: 2, 2
- Riboflavin metabolism: 2, 3
- Fructose and mannose metabolism: 2, 2
- Phosphate and sulfur: 2, 1
- Galactose metabolism: 2, 0
- Tyrosine metabolism: 2, 3
- Central Metabolism: 2, 2
- Biomass and maintenance functions: 2, 3
- Gluconeogenesis: 2, 2
- Fatty Acid Metabolism: 2, 0
- Respiration: 2, 2
- Benzoate degradation: 1, 2
- Urea cycle and metabolism of amino groups: 1, 1
- Aminosugars metabolism: 1, 0
- Nucleotides and nucleic acids: 1, 0
- Coenzymes and prosthetic groups: 1, 0
- Stickland Reaction: 1, 1
- Redox Metabolism: 1, 1
- Phenylalanine, tyrosine and tryptophan biosynthesis: 1, 2
- Transport, ABC system: 1, 0
- Pyrimidine metabolism: 1, 1
- Pyrimidine catabolism: 1, 1
- One carbon pool by folate: 1, 1
- Glyoxylate Metabolism: 1, 1
- Glutathione metabolism: 1, 1
- Butanoate metabolism: 1, 1
- Terpenoid backbone biosynthesis: 1, 1
- Channel-type facilitator: 1, 5
- Anaplerotic Pathway: 1, 0
- Nucleotide Metabolism: 1, 1
- Photosynthesis: 1, 2
- Inositol phosphate metabolism: 1, 0
- Inositol Metabolism: 1, 1
- Other: 1, 0
- Vitamin B6 metabolism: 1, 2
- Pyridoxine Metabolism: 1, 1
- Nucleotides: 1, 2
- Alanine, aspartate and glutamate metabolism: 1, 1
- Oxidoreduction of electron transfer metabolites: 1, 1
- SUCC transport: 1, 1
- Cofactor and Prosthetic Group Metabolism: 1, 2
- ATP-driven transport: 1, 5
- Thiamine metabolism: 1, 1
- Tryptophan metabolism: 1, 2
- Aminosugar metabolism: 1, 1
- UREA CYCLE: 1, 7

Biomass reaction Biomass reaction: 0.000215957 10-Formyltetrahydrofolate + 0.497466 L-Alanine + 0.000215957 S-Adenosyl-L-methionine + 0.286451 L-Arginine + 0.233442 L-Asparagine + 0.233442 L-Aspartate + 52.4155 ATP + 0.00504062 Calcium + 0.00504062 Chloride + 0.000557809 Coenzyme A + 9.68419e-05 Co2+ + 0.129292 CTP + 0.000686609 Cu2+ + 0.0886878 L-Cysteine + 0.0253397 DATP + 0.0261638 DCTP + 0.0261638 DGTP + 0.0253397 DTTP + 0.000215957 Flavin adenine dinucleotide oxidized + 0.00650293 Fe2+ + 0.00756142 Fe3+ + 0.254849 L-Glutamine + 0.254849 L-Glutamate + 0.59329 Glycine + 0.208303 GTP + 47.0666 H2O + 0.0917461 L-Histidine + 0.281354 L-Isoleucine + 0.189029 Potassium + 0.436303 L-Leucine + 0.332324 L-Lysine + 0.148832 L-Methionine + 0.00840103 Magnesium + 0.000215957 5,10-Methylenetetrahydrofolate + 0.000669178 Mn2+ + 9.68419e-05 Menaquinol 8 + 0.00177318 Nicotinamide adenine dinucleotide + 0.000432883 Nicotinamide adenine dinucleotide phosphate + 0.179414 L-Phenylalanine + 0.214074 L-Proline + 0.000215957 Pyridoxal 5'-phosphate + 0.000215957 Riboflavin + 0.208977 L-Serine + 0.004201 Sulfate + 0.000215957 5,6,7,8-Tetrahydrofolate + 0.000215957 Thiamine diphosphate + 0.245675 L-Threonine + 0.0550478 L-Tryptophan + 0.133541 L-Tyrosine + 0.0968419 Undecaprenyl-diphospho-N-acetylmuramoyl-(N-acetylglucosamine)-L-ala-D-glu-meso-2,6-diaminopimeloyl-D-ala-D-ala + 0.139553 UTP + 0.409798 L-Valine + 0.000330231 Zinc => 52.2462 ADP + 52.2462 H+ + 52.242 Phosphate + 0.749462 Diphosphate